UDP-alpha-D-glucuronate biosynthesis in Coxiella burnetii RSA 493

Class: Nucleotide-sugar biosynthesis. Proteins placed by automatic annotation (unreviewed entries).

Sub-pathway: UDP-alpha-D-glucuronate from UDP-alpha-D-glucose
Step 1 of 1: UDP-glucose 6-dehydrogenase (EC 1.1.1.22). Genes: ugd (CBU_0846, Q83D92), CBU_0680 (Q83DM3)
  UDP-alpha-D-glucose + 2 NAD(+) + H2O = UDP-alpha-D-glucuronate + 2 NADH + 3 H(+) [RHEA:23596]
